Asparagine biosynthesis in Amygdalobacter indicium CHIC02 1186E3-8

Genome GCF_029101565.1 (Clostridia); 2 of 2 orthologous groups present.

- AsnA, Asparagine synthetase A (COG2502; EC 6.3.1.1): PYS61_RS02815 (WP_315572116.1, 335 aa)
  L-aspartate + NH4(+) + ATP = L-asparagine + AMP + diphosphate + H(+)
- AsnB, Asparagine synthetase B (glutamine-hydrolyzing) (COG0367; EC 6.3.5.4): PYS61_RS03435 (WP_315570259.1, 632 aa)
  L-aspartate + L-glutamine + ATP + H2O = L-asparagine + L-glutamate + AMP + diphosphate + H(+)
